Protoporphyrin-IX biosynthesis in Campylobacter ureolyticus ACS-301-V-Sch3b

Class: Porphyrin-containing compound metabolism. Proteins placed by automatic annotation (unreviewed entries).

Sub-pathway: 5-aminolevulinate from L-glutamyl-tRNA(Glu)
Step 1 of 2: glutamyl-tRNA reductase (EC 1.2.1.70). Genes: hemA (HMPREF9309_01010, S3XHH2)
  (S)-4-amino-5-oxopentanoate + tRNA(Glu) + NADP(+) = L-glutamyl-tRNA(Glu) + NADPH + H(+) [RHEA:12344]
Step 2 of 2: glutamate-1-semialdehyde 2,1-aminomutase (EC 5.4.3.8). Genes: hemL (HMPREF9309_00875, S3XGR5)
  (S)-4-amino-5-oxopentanoate = 5-aminolevulinate [RHEA:14265]

Sub-pathway: coproporphyrinogen-III from 5-aminolevulinate
Step 1 of 4: porphobilinogen synthase (EC 4.2.1.24). Genes: HMPREF9309_00826 (S3XIW7)
  2 5-aminolevulinate = porphobilinogen + 2 H2O + H(+) [RHEA:24064]
Step 2 of 4: hydroxymethylbilane synthase (EC 2.5.1.61). Genes: hemC (HMPREF9309_01013, S3YK25)
  4 porphobilinogen + H2O = hydroxymethylbilane + 4 NH4(+) [RHEA:13185]
Step 3 of 4: uroporphyrinogen-III synthase (EC 4.2.1.75). Genes: HMPREF9309_00136 (S3XLM9)
  hydroxymethylbilane = uroporphyrinogen III + H2O [RHEA:18965]
Step 4 of 4: uroporphyrinogen decarboxylase (EC 4.1.1.37). Genes: hemE (HMPREF9309_01321, S3XDB8)
  uroporphyrinogen III + 4 H(+) = coproporphyrinogen III + 4 CO2 [RHEA:19865]

Sub-pathway: protoporphyrinogen-IX from coproporphyrinogen-III (AdoMet route)
Step 1 of 1: coproporphyrinogen dehydrogenase (EC 1.3.98.3). Genes: HMPREF9309_00829 (S3YLF0)
  coproporphyrinogen III + 2 S-adenosyl-L-methionine = protoporphyrinogen IX + 2 5'-deoxyadenosine + 2 L-methionine + 2 CO2 [RHEA:15425]
